7-cyano-7-deazaguanine biosynthesis in Rugamonas apoptosis

Class: Purine metabolism. Proteins placed by automatic annotation (unreviewed entries).

Member: 6-carboxytetrahydropterin synthase (EC 4.1.2.50). Genes: queD (H3H39_09750, A0A7W2F918)
  7,8-dihydroneopterin 3'-triphosphate + H2O = 6-carboxy-5,6,7,8-tetrahydropterin + triphosphate + acetaldehyde + 2 H(+) [RHEA:27966]
Member: 7-carboxy-7-deazaguanine synthase (EC 4.3.99.3). Genes: queE (H3H39_09755, A0A7W2F8Y4)
  6-carboxy-5,6,7,8-tetrahydropterin + H(+) = 7-carboxy-7-carbaguanine + NH4(+) [RHEA:27974]
Member: 7-cyano-7-deazaguanine synthase (EC 6.3.4.20). Genes: queC (H3H39_00080, A0A7W2F5D0)
  7-carboxy-7-carbaguanine + NH4(+) + 2 ATP = 7-cyano-7-carbaguanine + 2 AMP + 2 diphosphate + 2 H(+) [RHEA:27982]
